A KEGG organism pathway
Organism: Aquihabitans daechungensis (Prokaryotes > Bacteria > Actinomycetota > Aquihabitans)
The steps and any description are KEGG's general ones. This genome's genes are matched to them by orthology.
Only part of this genome's gene assignments is listed here.

[Genes]
ung (ACE2AJ_10900): uracil-DNA glycosylase [K03648; EC 3.2.2.27]
nth (ACE2AJ_19365): endonuclease III [K10773; EC 3.2.2.-, 4.2.99.18]

Name of this pathway: Base excision repair - Aquihabitans daechungensis
KEGG pathway adae03410
Class: Genetic Information Processing > Replication and repair
